# Lipid metabolism > fatty acid metabolism > endoplasmic reticulum-localized fatty acid elongase (FAE) system > fatty acid elongation complex > acyl-CoA dehydratase (PTPLA)

Organism: Lotus japonicus
Source: MapMan bin assignment (MapMan store resource 543)

Genes assigned to this bin (1):
- lotjagi2g1v0368900

Identifier: 5.1.6.1.4
Parent bin: Lipid metabolism > fatty acid metabolism > endoplasmic reticulum-localized fatty acid elongase (FAE) system > fatty acid elongation complex
